A KEGG organism pathway
Organism: Dyella caseinilytica (Prokaryotes > Bacteria > other Gammaproteobacteria > Dyella)
Projected from a reference pathway through KEGG orthologs, so not all of it need apply to this organism.

[Reactions]
* Methylphosphonate => alpha-D-Ribose 1-methylphosphonate 5-triphosphate. ATP + Methylphosphonate <=> alpha-D-Ribose 1-methylphosphonate 5-triphosphate + Adenine (R10185, EC 2.7.8.37). Catalysed by alpha-D-ribose 1-methylphosphonate 5-triphosphate synthase subunit PhnL: phnL (ISN74_20790); alpha-D-ribose 1-methylphosphonate 5-triphosphate synthase subunit PhnI: ISN74_20805; alpha-D-ribose 1-methylphosphonate 5-triphosphate synthase subunit PhnH: phnH (ISN74_20810); alpha-D-ribose 1-methylphosphonate 5-triphosphate synthase subunit PhnG: phnG (ISN74_20815).
* alpha-D-Ribose 1-methylphosphonate 5-triphosphate => alpha-D-Ribose 1-methylphosphonate 5-phosphate. alpha-D-Ribose 1-methylphosphonate 5-triphosphate + H2O <=> alpha-D-Ribose 1-methylphosphonate 5-phosphate + Diphosphate (R10186, EC 3.6.1.63). Catalysed by alpha-D-ribose 1-methylphosphonate 5-triphosphate diphosphatase: ISN74_20785.
* alpha-D-Ribose 1-methylphosphonate 5-phosphate => Methane + alpha-D-Ribose 1,2-cyclic phosphate 5-phosphate. alpha-D-Ribose 1-methylphosphonate 5-phosphate + S-Adenosyl-L-methionine + Reduced acceptor <=> alpha-D-Ribose 1,2-cyclic phosphate 5-phosphate + Methane + L-Methionine + 5'-Deoxyadenosine + Acceptor (R10204, EC 4.7.1.1). Catalysed by alpha-D-ribose 1-methylphosphonate 5-phosphate C-P lyase: ISN74_20800.

The pathway described above: Phosphonate and phosphinate metabolism - Dyella caseinilytica
KEGG pathway dcs00440
Class: Metabolism > Metabolism of other amino acids
